Organism: Daucus carota
Source: MapMan bin assignment (PLAZA 5.0)

Genes assigned to this bin (1):
- DCAR_016362

MapMan bin: Protein translocation > mitochondrion > inner mitochondrion membrane TIM22 insertion system > component Tim8
Identifier: 23.2.4.2
Parent bin: Protein translocation > mitochondrion > inner mitochondrion membrane TIM22 insertion system
